A KEGG organism pathway
Organism: Fluviicola taffensis (Prokaryotes > Bacteria > Bacteroidota > Fluviicola)
Projected from a reference pathway through KEGG orthologs, so not all of it need apply to this organism.

Genes
  Fluta_2051: Glycosyl transferase, family 4, conserved region-containing protein [K02851; EC 2.7.8.33, 2.7.8.35]

Name of this pathway: O-Antigen repeat unit biosynthesis - Fluviicola taffensis
KEGG pathway fte00542
Class: Metabolism > Glycan biosynthesis and metabolism

O-antigen is a repetitive glycan polymer synthesized as the most variable part in the lipopolysaccharide (LPS) biosynthesis (map00541). Structural diversity of O-antigen repeat units results from genetic diversity as summarized here for completely sequenced Escherichia coli genomes, many of which are for pathogenic strains.
